EMBL GEMs Mastigocladopsis repens PCC 10914: Aromatic Compound degradation
Organism: Mastigocladopsis repens PCC 10914
3 reactions and 3 genes.
The model file names no subsystems; reactions are grouped by the subsystem or pathway that their identifiers have in BiGG, VMH, KEGG or MetaCyc, so a group may be only a fragment of its pathway.

- 4 H+ + Succinyl-CoA + Benzoate <=> Succinate + Benzoyl-CoA in the cytosol. Succinyl:benzoate CoA transferase, no gene assigned.
- 4-Hydroxybenzoate + Succinyl-CoA <=> Succinate + 4 hydroxybenoyl CoA in the cytosol. Succinyl:4-hydroxybenzoate CoA transferase, no gene assigned.
- 6 H+ + 4 hydroxybenoyl CoA + Ferredoxin (reduced form 4:2) => H2O + Benzoyl-CoA + Ferredoxin (oxidized form 4:2) in the cytosol. 4-hydroxybenzoylCoA reducatse, encoded by WP_017316235.1 and WP_017316236.1 and WP_017316237.1.

Genes: WP_017316235.1, WP_017316236.1, WP_017316237.1